MapMan bin: RNA processing > RNA homeostasis > mRNA deadenylation-dependent decay > mRNA deadenylation
Species: Chenopodium quinoa
Database: MapMan bin assignment (MapMan store resource 546)
Identifier: 16.4.3.1
Parent bin: RNA processing > RNA homeostasis > mRNA deadenylation-dependent decay
Child terms with annotated genes: RNA processing > RNA homeostasis > mRNA deadenylation-dependent decay > mRNA deadenylation > poly(A)-specific ribonuclease (PARN) (2); RNA processing > RNA homeostasis > mRNA deadenylation-dependent decay > mRNA deadenylation > CCR4-NOT complex (22)

RNA processing > RNA homeostasis > mRNA deadenylation-dependent decay > mRNA deadenylation > poly(A)-specific ribonuclease (PARN) (2):
aur62017111-ra, aur62036464-ra

RNA processing > RNA homeostasis > mRNA deadenylation-dependent decay > mRNA deadenylation > CCR4-NOT complex (22):
aur62001534-ra aur62003514-ra aur62004150-ra aur62006142-ra aur62006265-ra aur62006483-ra aur62006487-ra aur62006488-ra aur62013711-ra aur62015313-ra aur62017826-ra aur62019347-ra aur62020248-ra aur62025044-ra aur62025045-ra aur62027751-ra aur62027752-ra aur62032669-ra aur62032751-ra aur62035298-ra aur62038517-ra aur62038518-ra
